Propanoate metabolism in Flavonifractor plautii ERR1022420
Subsystem of AGORA2 Flavonifractor plautii ERR1022420, a genome-scale metabolic model of Flavonifractor plautii ERR1022420, version 2.01. It holds 7 reactions and 18 genes.

1. S Propane 1 2 diol dehydratase, EC 4.2.1.28
   (S)-propane-1,2-diol => H2O + Propanal  (cytosol)
   Genes: ERR1022420.contigs.RAST.CDS.7218 or ERR1022420.contigs.RAST.CDS.7216 or ERR1022420.contigs.RAST.CDS.7217
   MetaNetX MNXR7633

2. Acetoacetyl Coenzyme A:Acetate Coa-Transferase, EC 6.2.1.16
   Acetoacetate + ATP + CoA => Acetoacetyl-CoA + AMP + Diphosphate  (cytosol)
   Genes: unknown gene and (ERR1022420.contigs.RAST.CDS.6703 or ERR1022420.contigs.RAST.CDS.3902 or ERR1022420.contigs.RAST.CDS.3689 or ERR1022420.contigs.RAST.CDS.3934 or ERR1022420.contigs.RAST.CDS.7638)
   Rhea 16120; KEGG R01357; MetaNetX MNXR95136

3. Methylmalonyl-CoA mutase, EC 5.4.99.2
   Succinyl-CoA <=> (R)-methylmalonyl-CoA(5-)  (cytosol)
   Genes: ERR1022420.contigs.RAST.CDS.7620
   MetaNetX MNXR3604

4. methylmalonyl-CoA epimerase, EC 5.1.99.1
   (R)-methylmalonyl-CoA(5-) <=> (S)-methylmalonyl-CoA(5-)  (cytosol)
   Genes: ERR1022420.contigs.RAST.CDS.7623
   MetaNetX MNXR83385

5. 2-Oxobutanoate formate lyase, EC 2.3.1.54
   2-Oxobutanoate + CoA => Formate + Propanoyl-CoA  (cytosol)
   Genes: ERR1022420.contigs.RAST.CDS.3912 or ERR1022420.contigs.RAST.CDS.3910 or ERR1022420.contigs.RAST.CDS.3964
   MetaNetX MNXR3938

6. Phosphate acetyltransferase, EC 2.3.1.8
   phosphate + Propanoyl-CoA => CoA + Propanoyl phosphate  (cytosol)
   Genes: ERR1022420.contigs.RAST.CDS.5757 or ERR1022420.contigs.RAST.CDS.7861 or ERR1022420.contigs.RAST.CDS.136
   MetaNetX MNXR4501

7. Propionate kinase, EC 2.7.2.1
   ADP + Propanoyl phosphate <=> ATP + Propionate  (cytosol)
   Genes: ERR1022420.contigs.RAST.CDS.6230 or ERR1022420.contigs.RAST.CDS.162
   MetaNetX MNXR4375